Caprolactam degradation in Qaidamihabitans albus
Subsystem of 2795733.3 (emmamglass/ProbioticsAndWomensHealth), a genome-scale metabolic model of Qaidamihabitans albus. It holds 6 reactions and 19 genes.
The model file names no subsystems; reactions are grouped by the subsystem or pathway that their identifiers have in BiGG, VMH, KEGG or MetaCyc, so a group may be only a fragment of its pathway.
Identifiers like dko:I596_3290 are KEGG genes, often of other species, which seem to stand in for this genome's matching genes.

1. N-cyclohexylformamide hydro-lyase (rxn04023_c), EC 4.2.1.103
   N-Cyclohexylformamide + H+ <=> Cyclohexyl isocyanide + H2O  (cytosol)
   Genes: dko:I596_3290 or ster:AOA14_04750 or tgr:Tgr7_1680 or cez:CBP52_06055 or acad:UA74_18300

2. 6-Oxohexanoate:NADP oxidoreductase (rxn03455_c), EC 1.2.1.4, 1.2.1.63
   6-Oxohexanoate + H2O + NADP <=> Adipate + NADPH + 2 H+  (cytosol)
   Genes: amq:AMETH_6878

3. Cyclohexanone,Nadph:Oxygen Oxidoreductase (6-Hydroxylating 1,2-Lactonizing) (rxn01598_c), EC 1.14.13.22
   Cyclohexanone + NADPH + O2 + H+ => 2-Oxepanone + H2O + NADP  (cytosol)
   Genes: aci:ACIAD2339 or mfj:MFLOJ_31730 or bja:blr3857

4. epsilon-Caprolactone lactonohydrolase (rxn02663_c), EC 3.1.1.-, 3.1.1.17
   2-Oxepanone + H2O => 6-Hydroxyhexanoate + H+  (cytosol)
   Genes: hsw:Hsw_2878 or aori:SD37_16330 or sted:SPTER_15950 or psl:Psta_4204 or lmoi:VV02_16325 or mik:FOE78_05070 or pset:THL1_2258 or lmoi:VV02_08280

5. rxn04472 (rxn04472_c), EC 1.14.13.22
   2-Hydroxycyclohexan-1-one + NADPH + O2 + H+ => 1-Oxa-2-oxo-3-hydroxycycloheptane + H2O + NADP  (cytosol)
   Genes: aci:ACIAD2339 or mfj:MFLOJ_31730 or bja:blr3857

6. dicarboxylate acyl-coa dehydrogenase (c6:0) (rxn04752_c), EC 1.3.99.-
   FADH2 + 5-Carboxy-2-pentenoyl-CoA => Adipyl-CoA + FAD  (cytosol)
   Genes: amd:AMED_2143 or bts:Btus_1278

Genes: dko:I596_3290, ster:AOA14_04750, tgr:Tgr7_1680, cez:CBP52_06055, acad:UA74_18300, hsw:Hsw_2878, aori:SD37_16330, sted:SPTER_15950, psl:Psta_4204, lmoi:VV02_16325, mik:FOE78_05070, pset:THL1_2258, lmoi:VV02_08280, amq:AMETH_6878, aci:ACIAD2339, mfj:MFLOJ_31730, bja:blr3857, amd:AMED_2143, bts:Btus_1278